Organism: Kingella denitrificans ATCC 33394. Proteins placed by automatic annotation (unreviewed entries).

Member: dTDP-4-dehydrorhamnose 3,5-epimerase (EC 5.1.3.13). Genes: rfbC (HMPREF9098_2466, F0F2Y1)
  dTDP-4-dehydro-6-deoxy-alpha-D-glucose = dTDP-4-dehydro-beta-L-rhamnose [RHEA:16969]
Member: dTDP-4-dehydrorhamnose reductase (EC 1.1.1.133). Genes: rfbD (HMPREF9098_0287, F0EWQ7), rfbD (HMPREF9098_2467, F0F2Y2)
  dTDP-beta-L-rhamnose + NADP(+) = dTDP-4-dehydro-beta-L-rhamnose + NADPH + H(+) [RHEA:21796]

Pathway: dTDP-L-rhamnose biosynthesis (carbohydrate biosynthesis) in Kingella denitrificans ATCC 33394.
